Pentose and glucuronate interconversions - Bradymonas sediminis
KEGG pathway bsed00040
Organism: Bradymonas sediminis (Prokaryotes > Bacteria > Deltaproteobacteria > Bradymonas)
Genes are placed on KEGG's reference pathway by orthology. The organism may not use every step.
Only part of this genome's gene assignments is listed here.
Class: Metabolism > Carbohydrate metabolism

Reactions
UDP-glucose <=> UDP-glucuronate. UDP-glucose + H2O + 2 NAD+ <=> UDP-glucuronate + 2 NADH + 2 H+ (R00286, EC 1.1.1.22). Catalysed by UDPglucose 6-dehydrogenase: DN745_10720.
D-Glucuronate <=> L-Gulonate. L-Gulonate + NADP+ <=> D-Glucuronate + NADPH + H+ (R01481, EC 1.1.1.2). Catalysed by alcohol dehydrogenase (NADP+): DN745_02485.
D-Xylulose <=> D-Xylulose 5-phosphate. ATP + D-Xylulose <=> ADP + D-Xylulose 5-phosphate (R01639, EC 2.7.1.17). Catalysed by xylulokinase: DN745_04950.
D-Glucose 1-phosphate => UDP-glucose. UTP + D-Glucose 1-phosphate <=> Diphosphate + UDP-glucose (R00289, EC 2.7.7.9). Catalysed by UTP--glucose-1-phosphate uridylyltransferase: galU (DN745_00780).
D-Ribulose 5-phosphate <=> D-Xylulose 5-phosphate (R01529, EC 5.1.3.1). Catalysed by ribulose-phosphate 3-epimerase: rpe (DN745_07960).
